CTP biosynthesis via de novo pathway in Simiduia agarivorans SA1 = DSM 21679

Class: Pyrimidine metabolism. Proteins placed by automatic annotation (unreviewed entries).

Sub-pathway: UDP from UMP (UMPK route)
Step 1 of 1: UMP kinase (EC 2.7.4.22). Genes: pyrH (M5M_05315, K4KJT4)
  UMP + ATP = UDP + ADP [RHEA:24400]

Sub-pathway: CTP from UDP
Step 2 of 2: CTP synthase (glutamine hydrolyzing) (EC 6.3.4.2). Genes: pyrG (M5M_04950, K4KWB8)
  UTP + L-glutamine + ATP + H2O = CTP + L-glutamate + ADP + phosphate + 2 H(+) [RHEA:26426]
  UTP + NH4(+) + ATP = CTP + ADP + phosphate + 2 H(+) [RHEA:16597]
  L-glutamine + H2O = L-glutamate + NH4(+) [RHEA:15889]
